Pathway: Taurine and hypotaurine metabolism - Erythrobacter mangrovi
KEGG pathway emv00430
Organism: Erythrobacter mangrovi (Prokaryotes > Bacteria > Alphaproteobacteria > Erythrobacter)
The steps and any description are KEGG's general ones. This genome's genes are matched to them by orthology.
Only part of this genome's gene assignments is listed here.
Class: Metabolism > Metabolism of other amino acids

## Reactions
* L-Glutamate => 2-Oxoglutarate. L-Glutamate + NAD+ + H2O <=> 2-Oxoglutarate + Ammonia + NADH + H+ (R00243, EC 1.4.1.2). Catalysed by glutamate dehydrogenase: HQR01_05155.
* Taurine => 5-L-Glutamyl-taurine. (5-L-Glutamyl)-peptide + Taurine <=> Peptide + 5-L-Glutamyl-taurine (R01687, EC 2.3.2.2). Catalysed by gamma-glutamyltranspeptidase / glutathione hydrolase: HQR01_05515.
* L-Alanine <=> Pyruvate. L-Alanine + NAD+ + H2O <=> Pyruvate + Ammonia + NADH + H+ (R00396, EC 1.4.1.1). Catalysed by alanine dehydrogenase: ald (HQR01_04685).
